# Lipoic acid metabolism - Streptomyces fradiae
KEGG pathway sfb00785
Organism: Streptomyces fradiae (Prokaryotes > Bacteria > Actinomycetota > Streptomyces)
Genes are placed on KEGG's reference pathway by orthology. The organism may not use every step.
Only part of this genome's gene assignments is listed here.
Class: Metabolism > Metabolism of cofactors and vitamins

[Pyruvate oxidation, pyruvate => acetyl-CoA (module M00307, complete in this genome)]
(1) Pyruvate + Thiamin diphosphate => 2-(alpha-Hydroxyethyl)thiamine diphosphate. Pyruvate + Thiamin diphosphate <=> 2-(alpha-Hydroxyethyl)thiamine diphosphate + CO2 (R00014, EC 1.2.4.1). Catalysed by pyruvate dehydrogenase E1 component: aceE (CP974_07480), aceE (CP974_08630).
(2) 2-(alpha-Hydroxyethyl)thiamine diphosphate + Enzyme N6-(lipoyl)lysine <=> [Dihydrolipoyllysine-residue acetyltransferase] S-acetyldihydrolipoyllysine + Thiamin diphosphate (R03270, EC 1.2.4.1). Catalysed by pyruvate dehydrogenase E1 component: aceE.
(3) [Dihydrolipoyllysine-residue acetyltransferase] S-acetyldihydrolipoyllysine => Acetyl-CoA + Enzyme N6-(dihydrolipoyl)lysine. Acetyl-CoA + Enzyme N6-(dihydrolipoyl)lysine <=> CoA + [Dihydrolipoyllysine-residue acetyltransferase] S-acetyldihydrolipoyllysine (R02569, EC 2.3.1.12). Catalysed by pyruvate dehydrogenase E2 component (dihydrolipoyllysine-residue acetyltransferase): sucB (CP974_07470).
- Alternative to steps 1-3: Pyruvate => Acetyl-CoA. Pyruvate + CoA + NAD+ <=> Acetyl-CoA + CO2 + NADH + H+ (R00209, EC 1.2.1.104). Catalysed by pyruvate dehydrogenase E1 component: aceE; dihydrolipoyl dehydrogenase: lpdA (CP974_07465), lpdA (CP974_15195); pyruvate dehydrogenase E2 component (dihydrolipoyllysine-residue acetyltransferase): sucB.
(4) Enzyme N6-(dihydrolipoyl)lysine <=> Enzyme N6-(lipoyl)lysine. Enzyme N6-(dihydrolipoyl)lysine + NAD+ <=> Enzyme N6-(lipoyl)lysine + NADH + H+ (R07618, EC 1.8.1.4). Catalysed by dihydrolipoyl dehydrogenase: lpdA.

[Lipoic acid biosynthesis, plants and bacteria, octanoyl-ACP => dihydrolipoyl-E2/H (module M00881, complete in this genome)]
(1) Octanoyl-[acp] => [Lipoyl-carrier protein E2]-N6-octanoyl-L-lysine. Octanoyl-[acp] + Lipoyl-carrier protein E2 <=> [Lipoyl-carrier protein E2]-N6-octanoyl-L-lysine + Acyl-carrier protein (R12427, EC 2.3.1.181). Catalysed by lipoyl(octanoyl) transferase: lipB (CP974_07535).
(2) [Lipoyl-carrier protein E2]-N6-octanoyl-L-lysine => Enzyme N6-(dihydrolipoyl)lysine. [Lipoyl-carrier protein E2]-N6-octanoyl-L-lysine + [Fe-S] cluster scaffold protein carrying a [4Fe-4S]2+ cluster + 2 S-Adenosyl-L-methionine + 2 Reduced [2Fe-2S] ferredoxin + 8 H+ <=> Enzyme N6-(dihydrolipoyl)lysine + [Fe-S] cluster scaffold protein + 2 Hydrogen sulfide + 4 Fe2+ + 2 L-Methionine + 2 5'-Deoxyadenosine + 2 Oxidized [2Fe-2S] ferredoxin (R12423, EC 2.8.1.8). Catalysed by lipoyl synthase: lipA (CP974_07540).
(3) From the substrate of step 1: Octanoyl-[acp] => [Glycine cleavage system H]-N6-octanoyl-L-lysine. Octanoyl-[acp] + Glycine cleavage system H <=> [Glycine cleavage system H]-N6-octanoyl-L-lysine + Acyl-carrier protein (R12428, EC 2.3.1.181). Catalysed by lipoyl(octanoyl) transferase: lipB.
(4) [Glycine cleavage system H]-N6-octanoyl-L-lysine => Dihydrolipoylprotein. [Glycine cleavage system H]-N6-octanoyl-L-lysine + [Fe-S] cluster scaffold protein carrying a [4Fe-4S]2+ cluster + 2 S-Adenosyl-L-methionine + 2 Reduced [2Fe-2S] ferredoxin + 8 H+ <=> Dihydrolipoylprotein + [Fe-S] cluster scaffold protein + 2 Hydrogen sulfide + 4 Fe2+ + 2 L-Methionine + 2 5'-Deoxyadenosine + 2 Oxidized [2Fe-2S] ferredoxin (R12424, EC 2.8.1.8). Catalysed by lipoyl synthase: lipA.

[Glycine cleavage system (module M00621, complete in this genome)]
(1) Glycine + Lipoylprotein <=> [Protein]-S8-aminomethyldihydrolipoyllysine + CO2 (R03425, EC 1.4.4.2). Catalysed by glycine cleavage system P protein (glycine dehydrogenase): gcvP (CP974_03295).
(2) [Protein]-S8-aminomethyldihydrolipoyllysine + Tetrahydrofolate <=> Dihydrolipoylprotein + 5,10-Methylenetetrahydrofolate + Ammonia (R04125, EC 2.1.2.10). Catalysed by glycine cleavage system T protein (aminomethyltransferase): gcvT (CP974_21850).
(3) Dihydrolipoylprotein <=> Lipoylprotein. Dihydrolipoylprotein + NAD+ <=> Lipoylprotein + NADH + H+ (R03815, EC 1.8.1.4). Catalysed by dihydrolipoyl dehydrogenase: lpdA.
(4) From the substrate of step 2: Glycine + Tetrahydrofolate => Ammonia + 5,10-Methylenetetrahydrofolate. Glycine + Tetrahydrofolate + NAD+ <=> 5,10-Methylenetetrahydrofolate + Ammonia + CO2 + NADH + H+ (R01221, EC 1.4.1.27). Catalysed by glycine cleavage system P protein (glycine dehydrogenase): gcvP; dihydrolipoyl dehydrogenase: lpdA; glycine cleavage system T protein (aminomethyltransferase): gcvT; glycine cleavage system H protein: gcvH (CP974_21845).

[Further reactions]
- Links Enzyme N6-(dihydrolipoyl)lysine + 2-Methylpropanoyl-CoA and [Dihydrolipoyllysine-residue (2-methylpropanoyl)transferase] S-(2-methylpropanoyl)dihydrolipoyllysine. 2-Methylpropanoyl-CoA + Enzyme N6-(dihydrolipoyl)lysine <=> CoA + [Dihydrolipoyllysine-residue (2-methylpropanoyl)transferase] S-(2-methylpropanoyl)dihydrolipoyllysine (R02662, EC 2.3.1.168). Catalysed by 2-oxoisovalerate dehydrogenase E2 component (dihydrolipoyl transacylase): CP974_14555, CP974_14630.
- Links Enzyme N6-(dihydrolipoyl)lysine + (S)-2-Methylbutanoyl-CoA and [Dihydrolipoyllysine-residue (2-methylpropanoyl)transferase] S-(2-methylbutanoyl)dihydrolipoyllysine. (S)-2-Methylbutanoyl-CoA + Enzyme N6-(dihydrolipoyl)lysine <=> CoA + [Dihydrolipoyllysine-residue (2-methylpropanoyl)transferase] S-(2-methylbutanoyl)dihydrolipoyllysine (R03174, EC 2.3.1.168). Catalysed by 2-oxoisovalerate dehydrogenase E2 component (dihydrolipoyl transacylase): CP974_14555, CP974_14630.
- Links Enzyme N6-(dihydrolipoyl)lysine + 3-Methylbutanoyl-CoA and [Dihydrolipoyllysine-residue (2-methylpropanoyl)transferase] S-(3-methylbutanoyl)dihydrolipoyllysine. 3-Methylbutanoyl-CoA + Enzyme N6-(dihydrolipoyl)lysine <=> CoA + [Dihydrolipoyllysine-residue (2-methylpropanoyl)transferase] S-(3-methylbutanoyl)dihydrolipoyllysine (R04097, EC 2.3.1.168). Catalysed by 2-oxoisovalerate dehydrogenase E2 component (dihydrolipoyl transacylase): CP974_14555, CP974_14630.
- 2-Oxoglutarate + Thiamin diphosphate => 3-Carboxy-1-hydroxypropyl-ThPP. 2-Oxoglutarate + Thiamin diphosphate <=> 3-Carboxy-1-hydroxypropyl-ThPP + CO2 (R00621, EC 1.2.4.2). Catalysed by multifunctional 2-oxoglutarate metabolism enzyme: CP974_21070.
- 3-Carboxy-1-hydroxypropyl-ThPP + Enzyme N6-(lipoyl)lysine <=> [Dihydrolipoyllysine-residue succinyltransferase] S-succinyldihydrolipoyllysine + Thiamin diphosphate (R03316, EC 1.2.4.2). Catalysed by multifunctional 2-oxoglutarate metabolism enzyme: CP974_21070.
- Links Thiamin diphosphate + 3-Methyl-2-oxobutanoic acid and 2-Methyl-1-hydroxypropyl-ThPP. 3-Methyl-2-oxobutanoic acid + Thiamin diphosphate <=> 2-Methyl-1-hydroxypropyl-ThPP + CO2 (R07599, EC 1.2.4.4). Catalysed by 2-oxoisovalerate dehydrogenase E1 component subunit alpha: pdhA (CP974_14565), pdhA (CP974_14640); 2-oxoisovalerate dehydrogenase E1 component subunit beta: CP974_14560, CP974_14635.
- Links 2-Methyl-1-hydroxypropyl-ThPP + Enzyme N6-(lipoyl)lysine and Thiamin diphosphate + [Dihydrolipoyllysine-residue (2-methylpropanoyl)transferase] S-(2-methylpropanoyl)dihydrolipoyllysine. 2-Methyl-1-hydroxypropyl-ThPP + Enzyme N6-(lipoyl)lysine <=> [Dihydrolipoyllysine-residue (2-methylpropanoyl)transferase] S-(2-methylpropanoyl)dihydrolipoyllysine + Thiamin diphosphate (R07600, EC 1.2.4.4). Catalysed by 2-oxoisovalerate dehydrogenase E1 component subunit alpha: pdhA; 2-oxoisovalerate dehydrogenase E1 component subunit beta: CP974_14560, CP974_14635.
- Links Thiamin diphosphate + 4-Methyl-2-oxopentanoate and 3-Methyl-1-hydroxybutyl-ThPP. 4-Methyl-2-oxopentanoate + Thiamin diphosphate <=> 3-Methyl-1-hydroxybutyl-ThPP + CO2 (R07601, EC 1.2.4.4). Catalysed by 2-oxoisovalerate dehydrogenase E1 component subunit alpha: pdhA; 2-oxoisovalerate dehydrogenase E1 component subunit beta: CP974_14560, CP974_14635.
- Links 3-Methyl-1-hydroxybutyl-ThPP + Enzyme N6-(lipoyl)lysine and Thiamin diphosphate + [Dihydrolipoyllysine-residue (2-methylpropanoyl)transferase] S-(3-methylbutanoyl)dihydrolipoyllysine. 3-Methyl-1-hydroxybutyl-ThPP + Enzyme N6-(lipoyl)lysine <=> [Dihydrolipoyllysine-residue (2-methylpropanoyl)transferase] S-(3-methylbutanoyl)dihydrolipoyllysine + Thiamin diphosphate (R07602, EC 1.2.4.4). Catalysed by 2-oxoisovalerate dehydrogenase E1 component subunit alpha: pdhA; 2-oxoisovalerate dehydrogenase E1 component subunit beta: CP974_14560, CP974_14635.
- Links Thiamin diphosphate + (S)-3-Methyl-2-oxopentanoic acid and 2-Methyl-1-hydroxybutyl-ThPP. (S)-3-Methyl-2-oxopentanoic acid + Thiamin diphosphate <=> 2-Methyl-1-hydroxybutyl-ThPP + CO2 (R07603, EC 1.2.4.4). Catalysed by 2-oxoisovalerate dehydrogenase E1 component subunit alpha: pdhA; 2-oxoisovalerate dehydrogenase E1 component subunit beta: CP974_14560, CP974_14635.
- Links 2-Methyl-1-hydroxybutyl-ThPP + Enzyme N6-(lipoyl)lysine and Thiamin diphosphate + [Dihydrolipoyllysine-residue (2-methylpropanoyl)transferase] S-(2-methylbutanoyl)dihydrolipoyllysine. 2-Methyl-1-hydroxybutyl-ThPP + Enzyme N6-(lipoyl)lysine <=> [Dihydrolipoyllysine-residue (2-methylpropanoyl)transferase] S-(2-methylbutanoyl)dihydrolipoyllysine + Thiamin diphosphate (R07604, EC 1.2.4.4). Catalysed by 2-oxoisovalerate dehydrogenase E1 component subunit alpha: pdhA; 2-oxoisovalerate dehydrogenase E1 component subunit beta: CP974_14560, CP974_14635.
- [Dihydrolipoyllysine-residue succinyltransferase] S-succinyldihydrolipoyllysine => Succinyl-CoA + Enzyme N6-(dihydrolipoyl)lysine. Succinyl-CoA + Enzyme N6-(dihydrolipoyl)lysine <=> CoA + [Dihydrolipoyllysine-residue succinyltransferase] S-succinyldihydrolipoyllysine (R02570, EC 2.3.1.61). Catalysed by multifunctional 2-oxoglutarate metabolism enzyme: CP974_21070.

[Modules complete in this genome]
- Glycine cleavage system (M00621)
- Pyruvate oxidation, pyruvate => acetyl-CoA (M00307)
- Lipoic acid biosynthesis, plants and bacteria, octanoyl-ACP => dihydrolipoyl-E2/H (M00881)
